MapMan bin: Nutrient uptake > metal homeostasis > iron > iron storage > iron transporter (PIC)
Species: Oryza sativa ssp. japonica
Database: MapMan bin assignment (PLAZA 5.0)
Identifier: 25.4.2.4.2
Parent bin: Nutrient uptake > metal homeostasis > iron > iron storage

Genes assigned to this bin (2):
- LOC4341611 (protein TIC 21, chloroplastic)
- LOC4328550 (protein TIC 21, chloroplastic)
